Pathway: Taurine and hypotaurine metabolism - Persicimonas caeni
KEGG pathway pcay00430
Organism: Persicimonas caeni (Prokaryotes > Bacteria > Deltaproteobacteria > Persicimonas)
Projected from a reference pathway through KEGG orthologs, so not all of it need apply to this organism.
Class: Metabolism > Metabolism of other amino acids

Phosphate acetyltransferase-acetate kinase pathway, acetyl-CoA => acetate (module M00579, complete in this genome)
Step 1: Acetyl-CoA <=> Acetyl phosphate. Acetyl-CoA + Orthophosphate <=> CoA + Acetyl phosphate (R00230, EC 2.3.1.8). Catalysed by phosphate acetyltransferase: FRD00_05715.
Step 2: Acetyl phosphate <=> Acetate. ATP + Acetate <=> ADP + Acetyl phosphate (R00315, EC 2.7.2.1). Catalysed by acetate kinase: FRD00_10815.

Further reactions
* Taurine => 5-L-Glutamyl-taurine. (5-L-Glutamyl)-peptide + Taurine <=> Peptide + 5-L-Glutamyl-taurine (R01687, EC 2.3.2.2). Catalysed by gamma-glutamyltranspeptidase / glutathione hydrolase: ggt (FRD00_03885).
* L-Alanine <=> Pyruvate. L-Alanine + NAD+ + H2O <=> Pyruvate + Ammonia + NADH + H+ (R00396, EC 1.4.1.1). Catalysed by alanine dehydrogenase: ald (FRD00_03060).

Modules complete in this genome
* Phosphate acetyltransferase-acetate kinase pathway, acetyl-CoA => acetate (M00579)
